Organism: Arabidopsis thaliana
Source: MapMan bin assignment (PLAZA 5.0)

Scaffold component APC2 (1):
APC2

Component APC10 (1):
APC10

Component APC11 (1):
APC11

MapMan bin: Cell cycle organisation > mitosis and meiosis > metaphase to anaphase transition > Anaphase-Promoting Complex/Cyclosome (APC/C)-dependent ubiquitination > APC/C E3 ubiquitin protein ligase complex > catalytic core subcomplex
Identifier: 13.3.3.1.1.3
Parent bin: Cell cycle organisation > mitosis and meiosis > metaphase to anaphase transition > Anaphase-Promoting Complex/Cyclosome (APC/C)-dependent ubiquitination > APC/C E3 ubiquitin protein ligase complex
Child terms with annotated genes: Cell cycle organisation > mitosis and meiosis > metaphase to anaphase transition > Anaphase-Promoting Complex/Cyclosome (APC/C)-dependent ubiquitination > APC/C E3 ubiquitin protein ligase complex > catalytic core subcomplex > scaffold component APC2 (1); Cell cycle organisation > mitosis and meiosis > metaphase to anaphase transition > Anaphase-Promoting Complex/Cyclosome (APC/C)-dependent ubiquitination > APC/C E3 ubiquitin protein ligase complex > catalytic core subcomplex > component APC10 (1); Cell cycle organisation > mitosis and meiosis > metaphase to anaphase transition > Anaphase-Promoting Complex/Cyclosome (APC/C)-dependent ubiquitination > APC/C E3 ubiquitin protein ligase complex > catalytic core subcomplex > component APC11 (1)
